Tetrahydrofolate biosynthesis in Aquirhabdus parva

Class: Cofactor biosynthesis. Proteins placed by automatic annotation (unreviewed entries).

Sub-pathway: 2-amino-4-hydroxy-6-hydroxymethyl-7,8-dihydropteridine diphosphate from 7,8-dihydroneopterin triphosphate
Step 3 of 4: dihydroneopterin aldolase (EC 4.1.2.25); 7,8-dihydroneopterin epimerase (EC 5.1.99.8). Genes: folB (HYN46_07560, A0A345P5Z2)
  7,8-dihydroneopterin = 6-hydroxymethyl-7,8-dihydropterin + glycolaldehyde [RHEA:10540]
  7,8-dihydroneopterin = 7,8-dihydromonapterin [RHEA:45328]

Sub-pathway: 7,8-dihydrofolate from 2-amino-4-hydroxy-6-hydroxymethyl-7,8-dihydropteridine diphosphate and 4-aminobenzoate
Step 1 of 2: dihydropteroate synthase (EC 2.5.1.15). Genes: folP (HYN46_15960, A0A345PA94)
  (7,8-dihydropterin-6-yl)methyl diphosphate + 4-aminobenzoate = 7,8-dihydropteroate + diphosphate [RHEA:19949]
Step 2 of 2: tetrahydrofolate synthase (EC 6.3.2.17); dihydrofolate synthase (EC 6.3.2.12). Genes: HYN46_03775 (A0A345P446)
  (6S)-5,6,7,8-tetrahydrofolyl-(gamma-L-Glu)(n) + L-glutamate + ATP = (6S)-5,6,7,8-tetrahydrofolyl-(gamma-L-Glu)(n+1) + ADP + phosphate + H(+) [RHEA:10580]
  7,8-dihydropteroate + L-glutamate + ATP = 7,8-dihydrofolate + ADP + phosphate + H(+) [RHEA:23584]
  10-formyltetrahydrofolyl-(gamma-L-Glu)(n) + L-glutamate + ATP = 10-formyltetrahydrofolyl-(gamma-L-Glu)(n+1) + ADP + phosphate + H(+) [RHEA:51904]
  (6R)-5,10-methylenetetrahydrofolyl-(gamma-L-Glu)(n) + L-glutamate + ATP = (6R)-5,10-methylenetetrahydrofolyl-(gamma-L-Glu)(n+1) + ADP + phosphate + H(+) [RHEA:51912]

Sub-pathway: 5,6,7,8-tetrahydrofolate from 7,8-dihydrofolate
Step 1 of 1: dihydrofolate reductase (EC 1.5.1.3). Genes: HYN46_00665 (A0A345PAX0)
  (6S)-5,6,7,8-tetrahydrofolate + NADP(+) = 7,8-dihydrofolate + NADPH + H(+) [RHEA:15009]

Not placed at a step:
Other members. Genes: HYN46_07555 (A0A345P5Z1), folK (HYN46_12070, A0A345P8A1)
